Malaria - Castor canadensis (American beaver)
KEGG pathway ccan05144
Organism: Castor canadensis (American beaver) (Eukaryotes > Animals > Mammals > Rodents)
Projected from a reference pathway through KEGG orthologs, so not all of it need apply to this organism.
Class: Human Diseases > Infectious disease: parasitic

## Interactions and regulation (reference wiring, genes placed by orthology)
- Key: -> activation, -| inhibition, => induced expression, =| repressed expression, --- binding, -+- dissociation, ..> indirect effect, -/- lost interaction, ... state change.
- Tlr9 -> Myd88
- Tlr2/Tlr4 -> Myd88
- Itgal/Itgb2/109702039 [ITGB2] --- Icam1
- Cd40lg --- Cd40

## Genes
- Tnf (109690391): tumor necrosis factor isoform X1 [K03156]
- Cd40 (109689299): tumor necrosis factor receptor superfamily member 5 isoform X1 [K03160]
- Cd40lg (109681519): CD40 ligand [K03161]
- 109675114: complement component receptor 1-like protein [K04011]
- Cr1 (109685443): LOW QUALITY PROTEIN: complement receptor type 1-like [K04011]
- Il1b (109701168): interleukin-1 beta isoform X1 [K04519]
- Lrp1 (109686108): LOW QUALITY PROTEIN: prolow-density lipoprotein receptor-related protein 1 [K04550]
- Thbs4 (109680095): thrombospondin-4 [K04659]
- Thbs3 (109687973): thrombospondin-3 [K04659]
- 109688824: cartilage oligomeric matrix protein-like [K04659]
- Comp (109694649): cartilage oligomeric matrix protein [K04659]
- Thbs2 (109700790): LOW QUALITY PROTEIN: thrombospondin-2 [K04659]
- Ifng (109676142): interferon gamma [K04687]
- Myd88 (109684529): LOW QUALITY PROTEIN: myeloid differentiation primary response protein MyD88 [K04729]
- Met (109689877): hepatocyte growth factor receptor isoform X1 [K05099; EC 2.7.10.1]
- Il6 (109679557): interleukin-6 [K05405]
- Il12a (109692199): interleukin-12 subunit alpha [K05406]
- Csf3 (109694433): granulocyte colony-stimulating factor [K05423]
- Il10 (109688365): interleukin-10 [K05443]
- Il18 (109699439): interleukin-18 isoform X1 [K05482]
- Itgal (109683028): integrin alpha-L isoform X1 [K05718]
- Sdc1 (109681738): LOW QUALITY PROTEIN: syndecan-1 [K06257]
- Cd36 (109695870): platelet glycoprotein 4 [K06259]
- Itgb2 (109694990): integrin beta-2 isoform X1 [K06464]
- 109702039: integrin beta-2-like [K06464]
- Pecam1 (109695639): platelet endothelial cell adhesion molecule [K06471]
- Icam1 (109693172): intercellular adhesion molecule 1 [K06490]
- Selp (109694766): P-selectin isoform X1 [K06496]
- Cd81 (109689779): CD81 antigen [K06508]
- Vcam1 (109679450): vascular cell adhesion protein 1 [K06527]
- Klrb1 (109692629): killer cell lectin-like receptor subfamily B member 1 [K06543]
- Ackr1 (109699312): atypical chemokine receptor 1 [K06574]
- Gypa (109693392): glycophorin-A isoform X1 [K06575]
- Gypc (109702755): glycophorin-C [K06576]
- Klrk1 (109689712): LOW QUALITY PROTEIN: NKG2-D type II integral membrane protein [K06728]
- Cxcl8 (109691927): interleukin-8 [K10030]
- Tlr2 (109701180): toll-like receptor 2 [K10159]
- Tlr4 (109700701): toll-like receptor 4 isoform X1 [K10160]
- Tlr9 (109685353): toll-like receptor 9 [K10161]
- Tgfb1 (109685632): transforming growth factor beta-1 [K13375]
- Tgfb2 (109698650): transforming growth factor beta-2 isoform X1 [K13376]
- Tgfb3 (109686152): transforming growth factor beta-3 [K13377]
- 109694758: hemoglobin subunit alpha [K13822]
- 109694078: hemoglobin subunit beta-like [K13823]
- 109694079: hemoglobin subunit beta-like [K13823]
- 109674458: C-C motif chemokine 2-like [K14624]
- 109674461: eotaxin-like [K14624]
- Sdc2 (109691933): syndecan-2 [K16336]
- Thbs1 (109700113): thrombospondin-1 [K16857]
- Magohb (109684836): killer cell lectin-like receptor 7 [K23459]
